# LPERR07G23470 targets

Organism: Leersia perrieri
Source: PlantRegMap
Method: promoter scan with the factor's binding motif, no further support

Genes with the motif in their promoter (1316):
EFTS, EPlLPEG00000000126, EPlLPEG00000000164, EPlLPEG00000000197, EPlLPEG00000000217, EPlLPEG00000000240, EPlLPEG00000000251, EPlLPEG00000000281, EPlLPEG00000000283, EPlLPEG00000000335, EPlLPEG00000000501, EPlLPEG00000000724, EPlLPEG00000000982, EPlLPEG00000000983, EPlLPEG00000000986, EPlLPEG00000001023, EPlLPEG00000001028, EPlLPEG00000001093, EPlLPEG00000001178, EPlLPEG00000001214, EPlLPEG00000001233, EPlLPEG00000001238, EPlLPEG00000001306, EPlLPEG00000001431, EPlLPEG00000001474,
EPlLPEG00000001483, EPlLPEG00000001494, EPlLPEG00000001502, EPlLPEG00000001575, EPlLPEG00000001625, EPlLPEG00000001661, EPlLPEG00000001684, EPlLPEG00000001750, EPlLPEG00000001775, EPlLPEG00000001791, EPlLPEG00000001838, EPlLPEG00000001842, EPlLPEG00000001847, EPlLPEG00000001931, EPlLPEG00000001942, EPlLPEG00000001948, EPlLPEG00000001958, EPlLPEG00000001984, LPERR01G00180, LPERR01G00250, LPERR01G00400, LPERR01G00590, LPERR01G01150, LPERR01G01280, LPERR01G01430,
LPERR01G01650, LPERR01G02260, LPERR01G02270, LPERR01G02360, LPERR01G03570, LPERR01G03590, LPERR01G03700, LPERR01G03880, LPERR01G04270, LPERR01G05030, LPERR01G05470, LPERR01G05780, LPERR01G06090, LPERR01G06230, LPERR01G06470, LPERR01G06840, LPERR01G06890, LPERR01G07560, LPERR01G07600, LPERR01G07620, LPERR01G08060, LPERR01G08090, LPERR01G08130, LPERR01G08170, LPERR01G08220,
LPERR01G08690, LPERR01G08870, LPERR01G08970, LPERR01G09010, LPERR01G09190, LPERR01G09230, LPERR01G09290, LPERR01G09350, LPERR01G09420, LPERR01G09440, LPERR01G09450, LPERR01G10020, LPERR01G10060, LPERR01G10240, LPERR01G10450, LPERR01G10860, LPERR01G10980, LPERR01G11040, LPERR01G11090, LPERR01G11220, LPERR01G11610, LPERR01G11830, LPERR01G11950, LPERR01G12480, LPERR01G13000,
LPERR01G13130, LPERR01G13640, LPERR01G14020, LPERR01G14300, LPERR01G14510, LPERR01G14590, LPERR01G14640, LPERR01G14800, LPERR01G14870, LPERR01G14990, LPERR01G15070, LPERR01G15120, LPERR01G15160, LPERR01G15170, LPERR01G15230, LPERR01G16190, LPERR01G16530, LPERR01G17000, LPERR01G17060, LPERR01G17170, LPERR01G17260, LPERR01G17300, LPERR01G17590, LPERR01G17850, LPERR01G17870,
LPERR01G18390, LPERR01G18400, LPERR01G18410, LPERR01G18450, LPERR01G18540, LPERR01G18870, LPERR01G18910, LPERR01G19300, LPERR01G19520, LPERR01G19550, LPERR01G20100, LPERR01G21250, LPERR01G21840, LPERR01G22390, LPERR01G22400, LPERR01G23180, LPERR01G23370, LPERR01G23610, LPERR01G23670, LPERR01G23940, LPERR01G24210, LPERR01G24690, LPERR01G25550, LPERR01G26230, LPERR01G27670,
LPERR01G27720, LPERR01G27940, LPERR01G27960, LPERR01G28010, LPERR01G28800, LPERR01G28910, LPERR01G28980, LPERR01G29130, LPERR01G29140, LPERR01G29210, LPERR01G29860, LPERR01G30080, LPERR01G30250, LPERR01G30370, LPERR01G30480, LPERR01G30900, LPERR01G31070, LPERR01G31630, LPERR01G31730, LPERR01G32010, LPERR01G32600, LPERR01G34210, LPERR01G34270, LPERR01G34550, LPERR01G34790,
LPERR01G34800, LPERR01G34890, LPERR01G34900, LPERR01G34930, LPERR01G34940, LPERR01G35210, LPERR01G35630, LPERR01G35940, LPERR01G36330, LPERR01G36450, LPERR01G37040, LPERR01G37160, LPERR01G37480, LPERR01G37550, LPERR01G37620, LPERR01G37750, LPERR01G37840, LPERR01G37970, LPERR01G38010, LPERR01G38290, LPERR01G38370, LPERR01G38460, LPERR01G38930, LPERR01G39160, LPERR01G39670,
LPERR01G39880, LPERR01G39910, LPERR01G39950, LPERR02G00200, LPERR02G00310, LPERR02G00330, LPERR02G00440, LPERR02G00660, LPERR02G00780, LPERR02G00800, LPERR02G00980, LPERR02G01150, LPERR02G01160, LPERR02G01220, LPERR02G01280, LPERR02G01300, LPERR02G01430, LPERR02G01680, LPERR02G01960, LPERR02G01980, LPERR02G02320, LPERR02G02450, LPERR02G02590, LPERR02G02890, LPERR02G02970,
LPERR02G03010, LPERR02G03160, LPERR02G03350, LPERR02G03400, LPERR02G03410, LPERR02G03790, LPERR02G03870, LPERR02G04030, LPERR02G04300, LPERR02G04330, LPERR02G04380, LPERR02G04410, LPERR02G04600, LPERR02G04630, LPERR02G04750, LPERR02G04830, LPERR02G04850, LPERR02G04900, LPERR02G05230, LPERR02G05270, LPERR02G05910, LPERR02G06060, LPERR02G06170, LPERR02G06490, LPERR02G06880,
LPERR02G07650, LPERR02G07940, LPERR02G08110, LPERR02G08370, LPERR02G08810, LPERR02G08860, LPERR02G08930, LPERR02G09210, LPERR02G09600, LPERR02G09780, LPERR02G09870, LPERR02G10190, LPERR02G10350, LPERR02G10360, LPERR02G11050, LPERR02G11880, LPERR02G11970, LPERR02G12070, LPERR02G12640, LPERR02G13270, LPERR02G13540, LPERR02G13560, LPERR02G13650, LPERR02G13750, LPERR02G13870,
LPERR02G13900, LPERR02G13940, LPERR02G13960, LPERR02G14580, LPERR02G14640, LPERR02G14650, LPERR02G14800, LPERR02G14860, LPERR02G14950, LPERR02G15690, LPERR02G15830, LPERR02G16100, LPERR02G17200, LPERR02G17870, LPERR02G18060, LPERR02G18130, LPERR02G18600, LPERR02G19060, LPERR02G20440, LPERR02G21120, LPERR02G21200, LPERR02G21340, LPERR02G22010, LPERR02G23080, LPERR02G23570,
LPERR02G24100, LPERR02G24240, LPERR02G24330, LPERR02G24410, LPERR02G25910, LPERR02G26610, LPERR02G27050, LPERR02G27500, LPERR02G27550, LPERR02G27680, LPERR02G28450, LPERR02G29000, LPERR02G30210, LPERR02G30420, LPERR02G30500, LPERR02G30700, LPERR02G30990, LPERR02G31250, LPERR02G31290, LPERR02G31630, LPERR02G31790, LPERR03G00150, LPERR03G00190, LPERR03G00660, LPERR03G00840,
LPERR03G00870, LPERR03G01090, LPERR03G01290, LPERR03G01300, LPERR03G01340, LPERR03G01640, LPERR03G02180, LPERR03G02310, LPERR03G02430, LPERR03G02940, LPERR03G03770, LPERR03G03980, LPERR03G04200, LPERR03G04310, LPERR03G04320, LPERR03G04750, LPERR03G05080, LPERR03G05110, LPERR03G05300, LPERR03G05440, LPERR03G05670, LPERR03G05690, LPERR03G06630, LPERR03G06800, LPERR03G07160,
LPERR03G07220, LPERR03G08180, LPERR03G08310, LPERR03G09080, LPERR03G09350, LPERR03G09400, LPERR03G09460, LPERR03G09840, LPERR03G10390, LPERR03G10660, LPERR03G11200, LPERR03G11340, LPERR03G11490, LPERR03G11610, LPERR03G12190, LPERR03G12200, LPERR03G12420, LPERR03G13670, LPERR03G13860, LPERR03G13870, LPERR03G15500, LPERR03G15520, LPERR03G15680, LPERR03G15850, LPERR03G16070,
LPERR03G16110, LPERR03G16330, LPERR03G16370, LPERR03G16440, LPERR03G16680, LPERR03G17140, LPERR03G17220, LPERR03G17660, LPERR03G17720, LPERR03G17810, LPERR03G18360, LPERR03G18950, LPERR03G19050, LPERR03G19160, LPERR03G19820, LPERR03G19930, LPERR03G19940, LPERR03G20030, LPERR03G20350, LPERR03G20740, LPERR03G21070, LPERR03G21530, LPERR03G21910, LPERR03G21940, LPERR03G22160,
LPERR03G22220, LPERR03G22350, LPERR03G22430, LPERR03G22550, LPERR03G22640, LPERR03G22800, LPERR03G23400, LPERR03G23480, LPERR03G23700, LPERR03G23790, LPERR03G23950, LPERR03G24020, LPERR03G24110, LPERR03G24140, LPERR03G24210, LPERR03G24650, LPERR03G24850, LPERR03G25160, LPERR03G25180, LPERR03G25710, LPERR03G26050, LPERR03G26540, LPERR03G27030, LPERR03G27220, LPERR03G27260,
LPERR03G27610, LPERR03G28410, LPERR03G28840, LPERR03G29390, LPERR03G30400, LPERR03G30700, LPERR03G30710, LPERR03G31760, LPERR03G31840, LPERR03G32010, LPERR03G32100, LPERR03G32240, LPERR03G32600, LPERR03G33120, LPERR03G33150, LPERR03G33730, LPERR03G34220, LPERR03G34700, LPERR03G34790, LPERR03G35290, LPERR03G35460, LPERR03G35740, LPERR03G35770, LPERR04G00140, LPERR04G00400,
LPERR04G00410, LPERR04G00690, LPERR04G00740, LPERR04G01130, LPERR04G01330, LPERR04G01530, LPERR04G01580, LPERR04G02320, LPERR04G02440, LPERR04G02550, LPERR04G02630, LPERR04G02670, LPERR04G02830, LPERR04G03330, LPERR04G03520, LPERR04G03530, LPERR04G03720, LPERR04G03950, LPERR04G04050, LPERR04G04410, LPERR04G04450, LPERR04G05100, LPERR04G05240, LPERR04G05370, LPERR04G05610,
LPERR04G05730, LPERR04G05800, LPERR04G05810, LPERR04G05820, LPERR04G05840, LPERR04G06280, LPERR04G06930, LPERR04G07130, LPERR04G07280, LPERR04G07320, LPERR04G07630, LPERR04G07860, LPERR04G07900, LPERR04G08770, LPERR04G09600, LPERR04G09890, LPERR04G09930, LPERR04G10350, LPERR04G10480, LPERR04G10740, LPERR04G11020, LPERR04G11030, LPERR04G11340, LPERR04G11960, LPERR04G12120,
LPERR04G12240, LPERR04G12280, LPERR04G12610, LPERR04G13150, LPERR04G13160, LPERR04G13470, LPERR04G14210, LPERR04G14520, LPERR04G14670, LPERR04G15420, LPERR04G15440, LPERR04G16090, LPERR04G16300, LPERR04G16980, LPERR04G18020, LPERR04G18160, LPERR04G18540, LPERR04G19010, LPERR04G19270, LPERR04G19280, LPERR04G19350, LPERR04G20070, LPERR04G20380, LPERR04G20420, LPERR04G20640,
LPERR04G20790, LPERR04G21830, LPERR04G22060, LPERR04G22070, LPERR04G22180, LPERR04G22230, LPERR04G22530, LPERR04G22960, LPERR04G23480, LPERR04G23610, LPERR04G23760, LPERR04G23850, LPERR04G24060, LPERR04G24380, LPERR04G24950, LPERR04G25080, LPERR04G25170, LPERR04G25560, LPERR04G25660, LPERR04G25730, LPERR04G26110, LPERR04G26130, LPERR04G26140, LPERR04G26160, LPERR05G00320,
LPERR05G00870, LPERR05G00950, LPERR05G01000, LPERR05G01140, LPERR05G01150, LPERR05G01690, LPERR05G01770, LPERR05G01960, LPERR05G02010, LPERR05G02170, LPERR05G02220, LPERR05G02270, LPERR05G02410, LPERR05G02450, LPERR05G02610, LPERR05G02620, LPERR05G02630, LPERR05G02640, LPERR05G03330, LPERR05G03600, LPERR05G03930, LPERR05G04020, LPERR05G04180, LPERR05G04270, LPERR05G04680,
LPERR05G04780, LPERR05G04790, LPERR05G05130, LPERR05G05440, LPERR05G05510, LPERR05G05550, LPERR05G05620, LPERR05G05790, LPERR05G06230, LPERR05G06340, LPERR05G06870, LPERR05G07010, LPERR05G07070, LPERR05G07090, LPERR05G07180, LPERR05G07620, LPERR05G07780, LPERR05G08740, LPERR05G09010, LPERR05G09450, LPERR05G10210, LPERR05G10220, LPERR05G10330, LPERR05G10550, LPERR05G10830,
LPERR05G11030, LPERR05G11300, LPERR05G11440, LPERR05G11800, LPERR05G12040, LPERR05G13220, LPERR05G13240, LPERR05G13420, LPERR05G13510, LPERR05G13980, LPERR05G14270, LPERR05G14470, LPERR05G15000, LPERR05G15870, LPERR05G16150, LPERR05G16500, LPERR05G17080, LPERR05G17970, LPERR05G18620, LPERR05G19270, LPERR05G19370, LPERR05G19570, LPERR05G20300, LPERR05G20450, LPERR05G21620,
LPERR05G21930, LPERR05G22640, LPERR05G22650, LPERR05G22720, LPERR05G23220, LPERR05G23230, LPERR05G23250, LPERR05G23390, LPERR05G23490, LPERR05G23540, LPERR05G23710, LPERR05G23930, LPERR06G00100, LPERR06G00110, LPERR06G00280, LPERR06G00290, LPERR06G00530, LPERR06G00600, LPERR06G00820, LPERR06G00880, LPERR06G00990, LPERR06G01120, LPERR06G01150, LPERR06G01170, LPERR06G01260,
LPERR06G01280, LPERR06G01480, LPERR06G01510, LPERR06G01880, LPERR06G02130, LPERR06G02300, LPERR06G02500, LPERR06G02520, LPERR06G02640, LPERR06G02650, LPERR06G02950, LPERR06G03090, LPERR06G03220, LPERR06G03630, LPERR06G03730, LPERR06G03810, LPERR06G03910, LPERR06G03920, LPERR06G04090, LPERR06G04360, LPERR06G04380, LPERR06G04450, LPERR06G04630, LPERR06G05020, LPERR06G05310,
LPERR06G05770, LPERR06G06010, LPERR06G06350, LPERR06G06420, LPERR06G06540, LPERR06G07700, LPERR06G07830, LPERR06G08360, LPERR06G08440, LPERR06G08830, LPERR06G08920, LPERR06G09160, LPERR06G09250, LPERR06G09530, LPERR06G09760, LPERR06G09840, LPERR06G10120, LPERR06G10390, LPERR06G10420, LPERR06G10550, LPERR06G10580, LPERR06G10730, LPERR06G10870, LPERR06G11100, LPERR06G11600,
LPERR06G11660, LPERR06G12320, LPERR06G12550, LPERR06G12560, LPERR06G12620, LPERR06G12980, LPERR06G13190, LPERR06G13320, LPERR06G13440, LPERR06G13450, LPERR06G13490, LPERR06G13570, LPERR06G13610, LPERR06G13800, LPERR06G13890, LPERR06G14260, LPERR06G14330, LPERR06G14840, LPERR06G14860, LPERR06G14910, LPERR06G15020, LPERR06G15060, LPERR06G15240, LPERR06G15500, LPERR06G15660,
LPERR06G16060, LPERR06G16230, LPERR06G16370, LPERR06G16720, LPERR06G17020, LPERR06G17100, LPERR06G17210, LPERR06G17470, LPERR06G17480, LPERR06G17600, LPERR06G17650, LPERR06G18110, LPERR06G18430, LPERR06G18990, LPERR06G19290, LPERR06G19560, LPERR06G19730, LPERR06G20120, LPERR06G20180, LPERR06G20320, LPERR06G20770, LPERR06G20930, LPERR06G21700, LPERR06G21860, LPERR06G21920,
LPERR06G22110, LPERR06G22130, LPERR06G22800, LPERR06G22840, LPERR06G23200, LPERR06G23210, LPERR06G23430, LPERR06G23640, LPERR06G23820, LPERR07G00270, LPERR07G00640, LPERR07G00810, LPERR07G01210, LPERR07G01270, LPERR07G01300, LPERR07G01620, LPERR07G01650, LPERR07G01680, LPERR07G01800, LPERR07G01810, LPERR07G01990, LPERR07G02110, LPERR07G02750, LPERR07G02770, LPERR07G02790,
LPERR07G02890, LPERR07G02900, LPERR07G03130, LPERR07G03190, LPERR07G03200, LPERR07G03880, LPERR07G04450, LPERR07G04510, LPERR07G04730, LPERR07G05440, LPERR07G05800, LPERR07G05820, LPERR07G06060, LPERR07G06150, LPERR07G06180, LPERR07G06240, LPERR07G06300, LPERR07G06870, LPERR07G07100, LPERR07G07510, LPERR07G07920, LPERR07G08090, LPERR07G08330, LPERR07G08450, LPERR07G08920,
LPERR07G09630, LPERR07G10080, LPERR07G10140, LPERR07G11060, LPERR07G11180, LPERR07G11190, LPERR07G11620, LPERR07G12940, LPERR07G13200, LPERR07G13890, LPERR07G13920, LPERR07G13990, LPERR07G14290, LPERR07G14460, LPERR07G14480, LPERR07G14900, LPERR07G14920, LPERR07G14940, LPERR07G15050, LPERR07G16000, LPERR07G16150, LPERR07G17120, LPERR07G17150, LPERR07G17210, LPERR07G18400,
LPERR07G18800, LPERR07G19030, LPERR07G19090, LPERR07G19100, LPERR07G19950, LPERR07G19970, LPERR07G20490, LPERR07G20640, LPERR07G20970, LPERR07G20990, LPERR07G21010, LPERR07G21020, LPERR07G21090, LPERR07G21190, LPERR07G22400, LPERR07G22850, LPERR07G23380, LPERR07G23490, LPERR07G23520, LPERR07G23610, LPERR07G23700, LPERR07G23970, LPERR07G24000, LPERR07G24130, LPERR08G00260,
LPERR08G00370, LPERR08G00470, LPERR08G00670, LPERR08G01010, LPERR08G01110, LPERR08G01200, LPERR08G01230, LPERR08G01730, LPERR08G02120, LPERR08G02320, LPERR08G02330, LPERR08G02340, LPERR08G02530, LPERR08G02640, LPERR08G02660, LPERR08G02800, LPERR08G02930, LPERR08G03070, LPERR08G03940, LPERR08G04200, LPERR08G04430, LPERR08G04810, LPERR08G04900, LPERR08G04970, LPERR08G04980,
LPERR08G05020, LPERR08G05070, LPERR08G05080, LPERR08G05110, LPERR08G05520, LPERR08G05740, LPERR08G06450, LPERR08G06470, LPERR08G06580, LPERR08G06760, LPERR08G07070, LPERR08G07680, LPERR08G07790, LPERR08G07800, LPERR08G08530, LPERR08G08550, LPERR08G09030, LPERR08G09180, LPERR08G09590, LPERR08G09650, LPERR08G09710, LPERR08G10080, LPERR08G10360, LPERR08G10670, LPERR08G10730,
LPERR08G10910, LPERR08G11070, LPERR08G11250, LPERR08G11580, LPERR08G12010, LPERR08G12570, LPERR08G12800, LPERR08G12970, LPERR08G13070, LPERR08G13370, LPERR08G13880, LPERR08G14020, LPERR08G14080, LPERR08G14630, LPERR08G14720, LPERR08G15340, LPERR08G15570, LPERR08G16400, LPERR08G16530, LPERR08G16800, LPERR08G16960, LPERR08G17020, LPERR08G17390, LPERR08G17750, LPERR08G18400,
LPERR08G18590, LPERR08G18660, LPERR08G18850, LPERR08G19170, LPERR08G19480, LPERR08G19920, LPERR08G20000, LPERR08G20360, LPERR08G20380, LPERR08G20490, LPERR08G20510, LPERR08G20800, LPERR09G00280, LPERR09G00290, LPERR09G00400, LPERR09G00430, LPERR09G00580, LPERR09G00730, LPERR09G01140, LPERR09G01210, LPERR09G01360, LPERR09G01660, LPERR09G01970, LPERR09G02500, LPERR09G03200,
LPERR09G03320, LPERR09G03440, LPERR09G03520, LPERR09G03650, LPERR09G03720, LPERR09G03950, LPERR09G04010, LPERR09G04350, LPERR09G05020, LPERR09G05280, LPERR09G05620, LPERR09G05710, LPERR09G06020, LPERR09G06500, LPERR09G06630, LPERR09G06980, LPERR09G07570, LPERR09G07580, LPERR09G07750, LPERR09G07760, LPERR09G07860, LPERR09G07930, LPERR09G08060, LPERR09G08110, LPERR09G08170,
LPERR09G08270, LPERR09G08310, LPERR09G08330, LPERR09G08440, LPERR09G09300, LPERR09G09840, LPERR09G09860, LPERR09G09940, LPERR09G10210, LPERR09G10500, LPERR09G10650, LPERR09G10700, LPERR09G11000, LPERR09G11090, LPERR09G11600, LPERR09G11850, LPERR09G12440, LPERR09G12820, LPERR09G12850, LPERR09G13270, LPERR09G13350, LPERR09G13810, LPERR09G14050, LPERR09G14160, LPERR09G14450,
LPERR09G14830, LPERR09G15100, LPERR09G15120, LPERR09G15300, LPERR09G15370, LPERR09G15530, LPERR09G15620, LPERR09G15830, LPERR09G16060, LPERR09G16170, LPERR09G16180, LPERR09G16200, LPERR09G16320, LPERR09G16330, LPERR10G00420, LPERR10G00530, LPERR10G00880, LPERR10G00900, LPERR10G01030, LPERR10G01130, LPERR10G01160, LPERR10G01430, LPERR10G01620, LPERR10G01780, LPERR10G01790,
LPERR10G01930, LPERR10G02390, LPERR10G02410, LPERR10G02550, LPERR10G02640, LPERR10G02870, LPERR10G03290, LPERR10G03320, LPERR10G03440, LPERR10G03690, LPERR10G03990, LPERR10G04570, LPERR10G04810, LPERR10G05030, LPERR10G05040, LPERR10G05140, LPERR10G05240, LPERR10G05290, LPERR10G05430, LPERR10G05640, LPERR10G05730, LPERR10G05820, LPERR10G06030, LPERR10G06150, LPERR10G06190,
LPERR10G06270, LPERR10G06400, LPERR10G06410, LPERR10G06530, LPERR10G06550, LPERR10G06960, LPERR10G07320, LPERR10G07590, LPERR10G07700, LPERR10G07710, LPERR10G08080, LPERR10G08200, LPERR10G08530, LPERR10G08920, LPERR10G09000, LPERR10G09400, LPERR10G09760, LPERR10G09790, LPERR10G10490, LPERR10G10570, LPERR10G10760, LPERR10G10980, LPERR10G11040, LPERR10G11200, LPERR10G11250,
LPERR10G11270, LPERR10G12730, LPERR10G13050, LPERR10G13310, LPERR10G13320, LPERR10G13360, LPERR10G13570, LPERR10G13650, LPERR10G14060, LPERR10G14330, LPERR10G14500, LPERR10G14690, LPERR10G15170, LPERR10G15260, LPERR10G15280, LPERR10G15560, LPERR10G15670, LPERR11G00740, LPERR11G00800, LPERR11G00830, LPERR11G00850, LPERR11G01170, LPERR11G01240, LPERR11G01250, LPERR11G01260,
LPERR11G01580, LPERR11G01740, LPERR11G01860, LPERR11G01870, LPERR11G02680, LPERR11G02860, LPERR11G03080, LPERR11G03110, LPERR11G03370, LPERR11G03710, LPERR11G04240, LPERR11G04420, LPERR11G04550, LPERR11G04640, LPERR11G04690, LPERR11G04980, LPERR11G05080, LPERR11G05480, LPERR11G06020, LPERR11G06550, LPERR11G06560, LPERR11G06960, LPERR11G06980, LPERR11G07620, LPERR11G07710,
LPERR11G07750, LPERR11G07920, LPERR11G07960, LPERR11G07990, LPERR11G08030, LPERR11G08210, LPERR11G08670, LPERR11G08730, LPERR11G09010, LPERR11G09960, LPERR11G10000, LPERR11G10390, LPERR11G10750, LPERR11G10860, LPERR11G10990, LPERR11G11030, LPERR11G11240, LPERR11G11300, LPERR11G11320, LPERR11G11410, LPERR11G11440, LPERR11G11460, LPERR11G11470, LPERR11G11510, LPERR11G11650,
LPERR11G11920, LPERR11G12050, LPERR11G12270, LPERR11G12330, LPERR11G12360, LPERR11G12660, LPERR11G12690, LPERR11G12700, LPERR11G12990, LPERR11G14060, LPERR11G14660, LPERR11G14720, LPERR11G14790, LPERR11G14860, LPERR11G15030, LPERR11G15110, LPERR11G15240, LPERR11G15450, LPERR11G15570, LPERR11G15720, LPERR11G16820, LPERR11G16860, LPERR11G16910, LPERR11G16950, LPERR11G17140,
LPERR11G17210, LPERR11G17510, LPERR11G17570, LPERR11G17880, LPERR11G17930, LPERR11G17950, LPERR11G18020, LPERR11G18240, LPERR11G18740, LPERR11G18840, LPERR11G19200, LPERR11G19240, LPERR11G19290, LPERR11G19320, LPERR11G19500, LPERR11G19540, LPERR11G19810, LPERR11G19840, LPERR11G19880, LPERR11G20120, LPERR11G20130, LPERR11G20320, LPERR12G00030, LPERR12G00370, LPERR12G00810,
LPERR12G00880, LPERR12G00900, LPERR12G00910, LPERR12G01100, LPERR12G01280, LPERR12G01300, LPERR12G01450, LPERR12G01850, LPERR12G01990, LPERR12G02110, LPERR12G02130, LPERR12G02180, LPERR12G02710, LPERR12G02860, LPERR12G02920, LPERR12G02940, LPERR12G02950, LPERR12G02970, LPERR12G02980, LPERR12G03420, LPERR12G03460, LPERR12G03900, LPERR12G03960, LPERR12G03970, LPERR12G04040,
LPERR12G04050, LPERR12G04160, LPERR12G04250, LPERR12G04420, LPERR12G04450, LPERR12G04560, LPERR12G04700, LPERR12G04770, LPERR12G05140, LPERR12G05270, LPERR12G05300, LPERR12G05450, LPERR12G05500, LPERR12G05640, LPERR12G05710, LPERR12G05740, LPERR12G05780, LPERR12G06070, LPERR12G06110, LPERR12G06220, LPERR12G06240, LPERR12G06440, LPERR12G06470, LPERR12G06500, LPERR12G06510,
LPERR12G06620, LPERR12G06660, LPERR12G06830, LPERR12G06980, LPERR12G07040, LPERR12G07260, LPERR12G07590, LPERR12G07670, LPERR12G07850, LPERR12G08200, LPERR12G08460, LPERR12G08620, LPERR12G08970, LPERR12G09090, LPERR12G09460, LPERR12G09600, LPERR12G10180, LPERR12G10610, LPERR12G10620, LPERR12G10630, LPERR12G10750, LPERR12G10870, LPERR12G10890, LPERR12G11210, LPERR12G11250,
LPERR12G11460, LPERR12G12030, LPERR12G12360, LPERR12G12510, LPERR12G12660, LPERR12G12760, LPERR12G12790, LPERR12G12880, LPERR12G12980, LPERR12G13090, LPERR12G13280, LPERR12G13410, LPERR12G13440, LPERR12G13580, LPERR12G13670, LPERR12G13760, LPERR12G13980, LPERR12G14400, LPERR12G14510, LPERR12G14520, LPERR12G14680, LPERR12G14760, LPERR12G14770, LPERR12G15140, LPERR12G15190,
LPERR12G15200, LPERR12G15220, LPERR12G15350, LPERR12G15360, LPERR12G15780, LPERR12G15950, LPERR12G16120, LPERR12G16180, LPERR12G16410, LPERR12G16470, LPERR12G16480, LPERR12G16850, LPERR12G16950, LPERR12G16970, LPERR12G17050, NBP35
